L-kynurenine degradation in Jeotgalibacillus alimentarius

Class: Amino-acid degradation. Proteins placed by automatic annotation (unreviewed entries).

Sub-pathway: L-alanine and anthranilate from L-kynurenine
Step 1 of 1: kynureninase (EC 3.7.1.3). Genes: kynU (KP77_14730, A0A0C2W1W2)
  L-kynurenine + H2O = anthranilate + L-alanine + H(+) [RHEA:16813]
  3-hydroxy-L-kynurenine + H2O = 3-hydroxyanthranilate + L-alanine + H(+) [RHEA:25143]
